Defb8
Organism: Mus musculus (translated from human by orthology)
Evidence: text mining, prediction, high-throughput screens or automatic expansion of pathway diagrams; not curated as such by hand
Identifier: A0A0R4J0D9

Text-mined or predicted regulation:
Elf4 (ETS-related transcription factor Elf-4) induces transcription of Defb8 [ExTRI; PMID 15013761, 15286431]
Egr1 (Early growth response protein 1) induces transcription of Defb8 [ExTRI; PMID 20554967]
Egr2 (E3 SUMO-protein ligase EGR2) induces transcription of Defb8 [ExTRI; PMID 20554967]
Ets1 (Protein C-ets-1) induces transcription of Defb8 [GEREDB; PMID 15907486]
Stat1 induces transcription of Defb8 [GEREDB; PMID 17928537]
Vdr (Vitamin D3 receptor) induces transcription of Defb8 [GEREDB; PMID 18373608]
Transcription factors without a cited paper, each regulates transcription of Defb8: Ctcf [PAZAR, DoRothEA confidence D]